Lysine biosynthesis - Gymnodinialimonas ceratoperidinii
KEGG pathway gce00300
Organism: Gymnodinialimonas ceratoperidinii (Prokaryotes > Bacteria > Alphaproteobacteria > Gymnodinialimonas)
Projected from a reference pathway through KEGG orthologs, so not all of it need apply to this organism.
Class: Metabolism > Amino acid metabolism

Lysine biosynthesis, succinyl-DAP pathway, aspartate => lysine (module M00016, complete in this genome):
1) L-Aspartate => 4-Phospho-L-aspartate. ATP + L-Aspartate <=> ADP + 4-Phospho-L-aspartate (R00480, EC 2.7.2.4). Catalysed by aspartate kinase: KYE46_06690.
2) 4-Phospho-L-aspartate => L-Aspartate 4-semialdehyde. L-Aspartate 4-semialdehyde + Orthophosphate + NADP+ <=> 4-Phospho-L-aspartate + NADPH + H+ (R02291, EC 1.2.1.11). Catalysed by aspartate-semialdehyde dehydrogenase: KYE46_01505.
3) L-Aspartate 4-semialdehyde => (2S,4S)-4-Hydroxy-2,3,4,5-tetrahydrodipicolinate. L-Aspartate 4-semialdehyde + Pyruvate <=> (2S,4S)-4-Hydroxy-2,3,4,5-tetrahydrodipicolinate + H2O (R10147, EC 4.3.3.7). Catalysed by 4-hydroxy-tetrahydrodipicolinate synthase: dapA (KYE46_01175), KYE46_03180, KYE46_09525, KYE46_13825, KYE46_16180.
4) (2S,4S)-4-Hydroxy-2,3,4,5-tetrahydrodipicolinate => 2,3,4,5-Tetrahydrodipicolinate. 2,3,4,5-Tetrahydrodipicolinate + NAD+ + H2O <=> (2S,4S)-4-Hydroxy-2,3,4,5-tetrahydrodipicolinate + NADH + H+ (R04198, EC 1.17.1.8). Catalysed by 4-hydroxy-tetrahydrodipicolinate reductase: dapB (KYE46_02715). Alternatively: 2,3,4,5-Tetrahydrodipicolinate + NADP+ + H2O <=> (2S,4S)-4-Hydroxy-2,3,4,5-tetrahydrodipicolinate + NADPH + H+ (R04199, EC 1.17.1.8). Catalysed by 4-hydroxy-tetrahydrodipicolinate reductase: dapB.
5) 2,3,4,5-Tetrahydrodipicolinate => N-Succinyl-2-L-amino-6-oxoheptanedioate. Succinyl-CoA + 2,3,4,5-Tetrahydrodipicolinate + H2O <=> CoA + N-Succinyl-2-L-amino-6-oxoheptanedioate (R04365, EC 2.3.1.117). Catalysed by 2,3,4,5-tetrahydropyridine-2,6-dicarboxylate N-succinyltransferase: dapD (KYE46_02400).
6) N-Succinyl-2-L-amino-6-oxoheptanedioate <=> N-Succinyl-LL-2,6-diaminoheptanedioate. N-Succinyl-LL-2,6-diaminoheptanedioate + 2-Oxoglutarate <=> N-Succinyl-2-L-amino-6-oxoheptanedioate + L-Glutamate (R04475, EC 2.6.1.17). Catalysed by acetylornithine/N-succinyldiaminopimelate aminotransferase: KYE46_15380.
7) N-Succinyl-LL-2,6-diaminoheptanedioate => LL-2,6-Diaminoheptanedioate. N-Succinyl-LL-2,6-diaminoheptanedioate + H2O <=> Succinate + LL-2,6-Diaminoheptanedioate (R02734, EC 3.5.1.18). Catalysed by succinyl-diaminopimelate desuccinylase: dapE (KYE46_02425), KYE46_16580.
8) LL-2,6-Diaminoheptanedioate <=> meso-2,6-Diaminoheptanedioate (R02735, EC 5.1.1.7). Catalysed by diaminopimelate epimerase: dapF (KYE46_02260).
9) meso-2,6-Diaminoheptanedioate => L-Lysine. meso-2,6-Diaminoheptanedioate <=> L-Lysine + CO2 (R00451, EC 4.1.1.20). Catalysed by diaminopimelate decarboxylase: lysA (KYE46_00345).

Further reactions:
* N6-(L-1,3-Dicarboxypropyl)-L-lysine <=> L-Lysine. N6-(L-1,3-Dicarboxypropyl)-L-lysine + NAD+ + H2O <=> L-Lysine + 2-Oxoglutarate + NADH + H+ (R00715, EC 1.5.1.7). Catalysed by saccharopine dehydrogenase (NAD+, L-lysine forming): KYE46_02815.
* meso-2,6-Diaminoheptanedioate => UDP-N-acetylmuramoyl-L-alanyl-gamma-D-glutamyl-meso-2,6-diaminopimelate. ATP + UDP-N-acetylmuramoyl-L-alanyl-D-glutamate + meso-2,6-Diaminoheptanedioate <=> ADP + Orthophosphate + UDP-N-acetylmuramoyl-L-alanyl-gamma-D-glutamyl-meso-2,6-diaminopimelate (R02788, EC 6.3.2.13). Catalysed by UDP-N-acetylmuramoyl-L-alanyl-D-glutamate--2,6-diaminopimelate ligase: KYE46_08600.
* UDP-N-acetylmuramoyl-L-alanyl-gamma-D-glutamyl-meso-2,6-diaminopimelate => UDP-N-acetylmuramoyl-L-alanyl-D-glutamyl-6-carboxy-L-lysyl-D-alanyl-D-alanine. ATP + UDP-N-acetylmuramoyl-L-alanyl-gamma-D-glutamyl-meso-2,6-diaminopimelate + D-Alanyl-D-alanine <=> ADP + Orthophosphate + UDP-N-acetylmuramoyl-L-alanyl-D-glutamyl-6-carboxy-L-lysyl-D-alanyl-D-alanine (R04617, EC 6.3.2.10). Catalysed by UDP-N-acetylmuramoyl-tripeptide--D-alanyl-D-alanine ligase: murF (KYE46_08605).
* L-Homoserine <=> L-Aspartate 4-semialdehyde. L-Homoserine + NAD+ <=> L-Aspartate 4-semialdehyde + NADH + H+ (R01773, EC 1.1.1.3). Catalysed by homoserine dehydrogenase: KYE46_07430.
* L-Homoserine <=> L-Aspartate 4-semialdehyde. L-Homoserine + NADP+ <=> L-Aspartate 4-semialdehyde + NADPH + H+ (R01775, EC 1.1.1.3). Catalysed by homoserine dehydrogenase: KYE46_07430.

Compounds on the reference map, across all species:
Acetyl-CoA; 2-Oxoglutarate; L-Lysine; L-Aspartate; L-Homoserine; 2-Oxoadipate; L-Aspartate 4-semialdehyde; N6-(L-1,3-Dicarboxypropyl)-L-lysine; LL-2,6-Diaminoheptanedioate; meso-2,6-Diaminoheptanedioate; L-2-Aminoadipate; (R)-2-Hydroxybutane-1,2,4-tricarboxylate; 4-Phospho-L-aspartate; L-2-Amino-6-oxoheptanedioate; 2,3,4,5-Tetrahydrodipicolinate; (Z)-But-1-ene-1,2,4-tricarboxylate; L-2-Aminoadipate 6-semialdehyde; N6-Acetyl-LL-2,6-diaminoheptanedioate; N-Succinyl-LL-2,6-diaminoheptanedioate; N-Succinyl-2-L-amino-6-oxoheptanedioate; UDP-N-acetylmuramoyl-L-alanyl-gamma-D-glutamyl-meso-2,6-diaminopimelate; UDP-N-acetylmuramoyl-L-alanyl-D-glutamyl-6-carboxy-L-lysyl-D-alanyl-D-alanine; alpha-Aminoadipoyl-S-acyl enzyme; N-Acetyl-L-2-amino-6-oxopimelate; L-2-Aminoadipate adenylate; Homoisocitrate; L-Pyrrolysine; LysW-gamma-L-alpha-aminoadipate; LysW-gamma-L-alpha-aminoadipyl 6-phosphate; LysW-gamma-L-alpha-aminoadipate 6-semialdehyde; LysW-gamma-L-lysine; (2S,4S)-4-Hydroxy-2,3,4,5-tetrahydrodipicolinate; (2R,3R)-3-Methylornithine; (2R,3R)-3-Methylornithinyl-N6-lysine; (2R,3R)-3-Methylglutamyl-5-semialdehyde-N6-lysine

Modules complete in this genome:
* Lysine biosynthesis, succinyl-DAP pathway, aspartate => lysine (M00016)

Related pathways:
* Glycolysis / Gluconeogenesis; Citrate cycle (TCA cycle); Alanine, aspartate and glutamate metabolism; Glycine, serine and threonine metabolism; Lysine degradation; Peptidoglycan biosynthesis; Pyruvate metabolism
